One subsystem of KBase model GCF_000195085.1, a genome-scale metabolic model of Candidatus Pelagibacter sp. IMCC9063: 4 reactions and 2 genes.
The model file names no subsystems; reactions are grouped by the subsystem or pathway that their identifiers have in BiGG, VMH, KEGG or MetaCyc, so a group may be only a fragment of its pathway.

1. Acetyl-CoA:acetyl-CoA C-acetyltransferase, EC 2.3.1.9
   2 Acetyl-CoA ⇌ CoA + Acetoacetyl-CoA  (cytosol)
   Genes: SAR11G3_RS04165 or SAR11G3_RS04165

2. (S)-3-Hydroxybutanoyl-CoA hydro-lyase, EC 4.2.1.-, 4.2.1.17, 4.2.1.55
   (S)-3-Hydroxybutyryl-CoA ⇌ H2O + Crotonyl-CoA  (cytosol)
   Genes: SAR11G3_RS06135

3. Fatty acid oxidation (double bond on odd num. carbon), peroxisomal
   8 NADH + 9 Acetyl-CoA + 7 H2O2 + 9 H+ → 8 H2O + 8 NAD + 7 O2 + 8 CoA + Octadecenoyl-CoA  (cytosol)

4. Fatty acid oxidation (double bond on odd num. carbon), peroxisomal
   6 NADH + 7 Acetyl-CoA + 5 H2O2 + 7 H+ → 6 H2O + 6 NAD + 5 O2 + 6 CoA + Tetradecenoyl-CoA  (cytosol)

Genes: SAR11G3_RS04165, SAR11G3_RS06135

Subsystem: Fatty Acid Degradation